Organism: Junco hyemalis. Proteins placed by automatic annotation (unreviewed entries).

Other members. Genes: ENSJHYG00000007065.1 (A0A8C5IXX7), ENSJHYG00000009461.1 (A0A8C5J4T6), ENSJHYG00000011836.1 (A0A8C5J859), ENSJHYG00000014181.1 (A0A8C5NRJ0)

Pathway: protein sumoylation (protein modification) in Junco hyemalis.
